Multi-process regulation > phosphatidylinositol and inositol phosphate system > biosynthesis > lyso-phosphatidylinositol acyltransferase (LPIAT)
Vaccinium macrocarpon, MapMan bin assignment (PLAZA 5.0)

Identifier: 27.5.1.2
Parent bin: Multi-process regulation > phosphatidylinositol and inositol phosphate system > biosynthesis

Genes assigned to this bin (1):
- vmacro04815
